Cell division > DNA replication > organelle machinery > DNA polymerase (POP)
Physcomitrium patens, MapMan bin assignment (MapMan store resource 542)

Identifier: 13.1.6.1
Parent bin: Cell division > DNA replication > organelle machinery

Genes assigned to this bin (3):
- pp3c14_14550v3.1
- pp3c24_16390v3.1
- pp3c8_21620v3.1
